A KEGG organism pathway
Organism: Brevundimonas intermedia (Prokaryotes > Bacteria > Alphaproteobacteria > Brevundimonas)
The steps and any description are KEGG's general ones. This genome's genes are matched to them by orthology.
Only part of this genome's gene assignments is listed here.

## Reactions
Glycerol => sn-Glycerol 3-phosphate. ATP + Glycerol <=> ADP + sn-Glycerol 3-phosphate (R00847, EC 2.7.1.30). Catalysed by glycerol kinase: glpK (ACETKC_17455).
Acyl phosphate + sn-Glycerol 3-phosphate => 1-Acyl-sn-glycerol 3-phosphate. Acyl phosphate + sn-Glycerol 3-phosphate <=> 1-Acyl-sn-glycerol 3-phosphate + Orthophosphate (R12241, EC 2.3.1.275). Catalysed by acyl phosphate:glycerol-3-phosphate acyltransferase: plsY (ACETKC_06210).
Acyl-[acyl-carrier protein] => Acyl phosphate. Acyl-[acyl-carrier protein] + Orthophosphate <=> Acyl phosphate + Acyl-carrier protein (R12240, EC 2.3.1.274). Catalysed by phosphate acyltransferase: plsX (ACETKC_08010).

This pathway is Glycerolipid metabolism - Brevundimonas intermedia.
KEGG pathway bir00561
Class: Metabolism > Lipid metabolism
